Clusters of the STRING functional association network
Organism: Listeria innocua Clip11262

Mixed, incl. Glucosamine-6-phosphate isomerase, and PTS system, Lactose/Cellobiose specific IIA subunit: lin0871, lin0872, lin0873, lin0874, lin0875, lin0877
Mixed, incl. Dipeptidase activity, and UPF0145 domain superfamily: lin1905, trmD, lin1907, lin1908, lin1909, lin2556
Mixed, incl. Amino sugar and nucleotide sugar metabolism, and Sigma-54 interaction domain, ATP-binding site 2: lin0020, lin0021, lin0022, lin0023, lin0024, lin0025, lin0027, lin0028, lin0143, lin0144, lin0145, lin0146, gcaD, lin0247, lin0734, lin0774, lin0775, lin0776, lin0777, lin0778, lin0809, fbp, lin0858, lin0955, lin0956, lin1832, lin2102, lin2104, lin2105, lin2106, lin2107, lin2108, lin2109, lin2110, lin2111, lin2112, lin2213, lin2215, lin2223, lin2276, lin2452, lin2554, sigL, lin2869, lin2870, lin2871
Mixed, incl. Amino sugar and nucleotide sugar metabolism, and Sigma-54 interaction domain, ATP-binding site 2: lin0020, lin0021, lin0022, lin0023, lin0143, lin0144, lin0145, lin0146, lin0247, lin0774, lin0775, lin0776, lin0777, lin0778, lin0809, fbp, lin0858, lin1832, lin2102, lin2104, lin2105, lin2106, lin2107, lin2108, lin2109, lin2110, lin2111, lin2112, lin2215, lin2276, lin2554, sigL
Amino sugar and nucleotide sugar metabolism, and PTS system sorbose subfamily IIB component: lin0020, lin0021, lin0022, lin0023, lin0143, lin0144, lin0145, lin0146, lin0774, lin0775, lin0776, lin0777, lin0809, fbp, lin0858, lin2102, lin2104, lin2105, lin2106, lin2107, lin2108, lin2109, lin2110, lin2111, lin2112, lin2215
Amino sugar and nucleotide sugar metabolism, and PTS system sorbose subfamily IIB component: lin0020, lin0021, lin0022, lin0023, lin0143, lin0144, lin0145, lin0146, lin0774, lin0775, lin0776, lin0777, lin0809, fbp, lin0858, lin2105, lin2215
Amino sugar and nucleotide sugar metabolism: lin0020, lin0021, lin0022, lin0023, lin0143, lin0144, lin0145, lin0774, lin0775, lin0776, lin0777, lin2105
Phosphotransferase system, mannose family IIA component, and PTS system sorbose-specific iic component: lin0143, lin0144, lin0145, lin0774, lin0775, lin2105
SIS domain, and PTS system sorbose-specific iic component: lin2106, lin2107, lin2108, lin2109, lin2110
Sigma-54 interaction domain, ATP-binding site 2, and Putative sugar-binding domain: lin0247, lin0778, lin1832, lin2276, lin2554, sigL
N-acetylglucosamine metabolic process, and Lipid A metabolic process: gcaD, lin0734, lin0955, lin0956, lin2213, lin2223, lin2452
Mixed, incl. Inositol phosphate metabolism, and Rhamnose metabolism: lin0375, lin0400, lin0401, lin0402, lin0403, lin0404, lin0405, lin0406, lin0582, lin1099, lin1100, lin1101, lin2262, lin2263, lin2264, lin2265, lin2266, lin2464, fbaA, lin2742, lin2743, lin2744, lin2932, lin2978, lin2979, lin2980, lin2981, lin2982, lin2983
Mixed, incl. Inositol phosphate metabolism, and Rhamnose metabolism: lin0375, lin0401, lin0402, lin0403, lin0404, lin0405, lin0406, lin0582, lin2262, lin2263, lin2264, lin2265, lin2266, lin2464, fbaA, lin2932, lin2978, lin2979, lin2980, lin2981, lin2982, lin2983
Inositol catabolic process, and Gfo/Idh/MocA-like oxidoreductase, C-terminal: lin0401, lin0402, lin0403, lin0404, lin2262, lin2263, lin2264, lin2265, lin2266, fbaA, lin2932
Inositol catabolic process: lin0401, lin0402, lin0403, lin0404, lin2932
Chromosome partition, and Chromosome condensation: smc, cmk, lin2063, lin2064, lin2065
Xylose isomerase-like TIM barrel, and Oxidoreductase family, C-terminal alpha/beta domain: lin2262, lin2263, lin2264, lin2265, lin2266
Rhamnose metabolism: lin2978, lin2979, lin2980, lin2981, lin2982
Glycerol metabolism, and Phosphoric diester hydrolase activity: lin0359, lin0362, lin0363, lin0365, lin0366, lin0367, lin0368, lin0369, lin0370, lin0371, lin0372, lin0625, lin1330, glpD, lin1573, lin1574, lin2843, lin2844, lin2845
Glycerol metabolism: lin0359, lin0362, lin0363, lin0365, lin0366, lin0367, lin0368, lin0369, lin0370, lin2843, lin2844, lin2845
Phosphoenolpyruvate-glycerone phosphotransferase activity: lin0362, lin0365, lin0366, lin0369, lin2843, lin2844, lin2845
Phosphoric diester hydrolase activity, and Alditol phosphate metabolic process: lin0625, lin1330, glpD, lin1573, lin1574
Mixed, incl. MetI-like superfamily, and Bacterial extracellular solute-binding protein: lin0154, lin0155, lin0156, lin0217, lin0218, lin0219, lin0220, lin0221, lin0222, lin0223, lin0304, lin0852, lin0853, lin0854, lin0856, lin0857, lin1838, lin1839, lin1840, lin1841, lin1842, lin1843, lin2115, lin2116, lin2117, lin2118, lin2119, lin2121, lin2122, lin2123, lin2226, lin2227, lin2228, lin2229, lin2230, lin2231, lin2355, lin2964, lin2966, lin2967, lin2968, lin2969, lin2970, lin2971, lin2972, lin2973
Mixed, incl. MetI-like superfamily, and Bacterial extracellular solute-binding protein: lin0217, lin0218, lin0219, lin0220, lin0221, lin0222, lin0223, lin0304, lin0852, lin0853, lin0854, lin0856, lin0857, lin1838, lin1839, lin1840, lin1841, lin1842, lin1843, lin2226, lin2227, lin2228, lin2229, lin2230, lin2231, lin2355, lin2964, lin2966, lin2967, lin2968, lin2969, lin2970, lin2971, lin2972, lin2973
Mixed, incl. Glycosyl hydrolase, all-beta, and MetI-like superfamily: lin0217, lin0218, lin0219, lin0220, lin0221, lin0222, lin0223, lin0304, lin2226, lin2227, lin2228, lin2229, lin2230, lin2231, lin2355, lin2964, lin2966, lin2967, lin2968, lin2969, lin2970, lin2971, lin2972, lin2973
Mixed, incl. Glycoside hydrolase family 65, C-terminal, and ATP-binding cassette (ABC) transporter complex, substrate-binding subunit-containing: lin0304, lin2226, lin2227, lin2228, lin2229, lin2230, lin2355, lin2964, lin2966, lin2967, lin2968, lin2969, lin2970, lin2971, lin2972, lin2973
ATP-binding cassette (ABC) transporter complex, substrate-binding subunit-containing, and Protein of unknown function DUF1189: lin0304, lin2227, lin2228, lin2229, lin2230
Mixed, incl. 1,4-alpha-oligoglucan phosphorylase activity, and Xylose isomerase-like TIM barrel: lin2967, lin2968, lin2969, lin2970, lin2971, lin2972, lin2973
Glycosyl hydrolase, all-beta, and D-xylose metabolic process: lin0217, lin0218, lin0219, lin0220, lin0221, lin0222, lin0223, lin2231
Mixed, incl. Glycosyl hydrolase, five-bladed beta-propellor domain superfamily, and Bacterial extracellular solute-binding protein: lin0852, lin0853, lin0854, lin0856, lin0857, lin1838, lin1839, lin1840, lin1841, lin1842, lin1843
Mixed, incl. Cyanoamino acid metabolism, and Bacterial extracellular solute-binding protein: lin1838, lin1839, lin1840, lin1841, lin1842, lin1843
Glycosyl hydrolase, five-bladed beta-propellor domain superfamily, and Bacterial extracellular solute-binding protein: lin0852, lin0853, lin0854, lin0856, lin0857
Mixed, incl. Other glycan degradation, and Mtb iron assimilation by chelation: lin0154, lin0155, lin0156, lin2115, lin2116, lin2117, lin2118, lin2119, lin2121, lin2122, lin2123
Mixed, incl. Bacterial extracellular solute-binding protein, and HAMP domain: lin2115, lin2116, lin2117, lin2118, lin2119
Mixed, incl. Glyoxalase/Bleomycin resistance protein/Dioxygenase superfamily, and Six-hairpin glycosidase superfamily: lin0748, lin0749, lin0750, lin0751, lin0752, lin0753, lin0754, lin0755, lin0756, lin0757, lin0759, lin0760, lin0761, lin0762, lin0763
Mixed, incl. Glyoxalase/Bleomycin resistance protein/Dioxygenase superfamily, and Flavin reductase like domain: lin0748, lin0749, lin0750, lin0751, lin0752, lin0753, lin0754, lin0755
Mixed, incl. Metal-independent alpha-mannosidase, and Bacterial extracellular solute-binding protein: lin0759, lin0760, lin0761, lin0762, lin0763
Mixed, incl. DNA-binding transcription factor activity, and LacI-type HTH domain: lin0019, lin0157, lin0322, lin0390, lin0491, lin0492, lin0539, lin0584, lin0764, lin0765, lin0766, lin0826, lin0851, lin0901, lin0902, lin0903, lin0946, lin0947, lin0948, lin0957, lin1152, lin1221, lin1814, lin1815, lin1816, gltC, lin2233, lin2248, lin2249, lin2250, lin2251, lin2252, lin2267, lin2335, lin2336, lin2337, lin2339, lin2340, lin2873, lin2874, lin2875, lin2876, lin2877, lin2944, lin2974
Mixed, incl. Transcription regulator HTH, GntR, and LysR substrate binding domain: lin0019, lin0157, lin0322, lin0390, lin0491, lin0492, lin0539, lin0584, lin0764, lin0765, lin0766, lin0851, lin0901, lin0946, lin0947, lin0948, lin0957, lin1152, lin1221, lin1814, lin1815, lin1816, gltC, lin2233, lin2267, lin2335, lin2336, lin2337, lin2339, lin2340, lin2873, lin2874, lin2875, lin2876, lin2877, lin2944, lin2974
Mixed, incl. Transcription regulator HTH, GntR, and LacI-type HTH domain: lin0019, lin0157, lin0390, lin0539, lin0584, lin0764, lin0765, lin0766, lin0851, lin0901, lin0946, lin0947, lin0948, lin0957, lin1221, lin2233, lin2267, lin2873, lin2874, lin2875, lin2876, lin2877, lin2974
